CMP-3-deoxy-D-manno-octulosonate biosynthesis in Acinetobacter gandensis

Class: Nucleotide-sugar biosynthesis. Proteins placed by automatic annotation (unreviewed entries).

Sub-pathway: CMP-3-deoxy-D-manno-octulosonate from 3-deoxy-D-manno-octulosonate and CTP
Step 1 of 1: 3-deoxy-manno-octulosonate cytidylyltransferase (EC 2.7.7.38). Genes: kdsB (A9J31_10280, A0A1A7R809)
  3-deoxy-alpha-D-manno-oct-2-ulosonate + CTP = CMP-3-deoxy-beta-D-manno-octulosonate + diphosphate [RHEA:23448]
